One subsystem of EMBL GEMs Nereida ignava CECT 5292, a genome-scale metabolic model of Nereida ignava CECT 5292: 3 reactions and 4 genes.
The model file names no subsystems; reactions are grouped by the subsystem or pathway that their identifiers have in BiGG, VMH, KEGG or MetaCyc, so a group may be only a fragment of its pathway.

- ATP + Bicarbonate + Pyruvate → ADP + H+ + Oxaloacetate + Phosphate in the cytosol. Pyruvate carboxylase (EC 6.4.1.1), encoded by WP_048597847.1.
- Nicotinamide adenine dinucleotide + Dihydrolipoamide → H+ + Nicotinamide adenine dinucleotide - reduced + Lipoamide in the cytosol. Pyruvate dehydrogenase (dihydrolipoamide dehydrogenase) reversible (EC 1.8.1.4), encoded by WP_048599230.1 or WP_048600043.1.
- 2-Oxoglutarate + H+ + Lipoamide ⇌ CO2 + S Succinyldihydrolipoamide in the cytosol. Oxoglutarate dehydrogenase (lipoamide) (EC 1.2.4.2), encoded by WP_048599233.1.

Subsystem: TCA cycle